Pathway: Phenylalanine metabolism - Paenibacillus larvae
KEGG pathway plv00360
Organism: Paenibacillus larvae (Prokaryotes > Bacteria > Bacilli > Paenibacillus)
Projected from a reference pathway through KEGG orthologs, so not all of it need apply to this organism.
Class: Metabolism > Amino acid metabolism

Phenylacetate degradation, phenylaxetate => acetyl-CoA/succinyl-CoA (module M00878, partly present)
(1) Phenylacetic acid => Phenylacetyl-CoA. ATP + Phenylacetic acid + CoA <=> AMP + Diphosphate + Phenylacetyl-CoA (R02539, EC 6.2.1.30). Catalysed by phenylacetate-CoA ligase: paaK (ERIC2_c09990).
(2) Phenylacetyl-CoA => 2-(1,2-Epoxy-1,2-dihydrophenyl)acetyl-CoA. Phenylacetyl-CoA + Oxygen + NADPH + H+ <=> 2-(1,2-Epoxy-1,2-dihydrophenyl)acetyl-CoA + H2O + NADP+ (R09838, EC 1.14.13.149). Catalysed by ring-1,2-phenylacetyl-CoA epoxidase subunit PaaA: paaA (ERIC2_c09910); ring-1,2-phenylacetyl-CoA epoxidase subunit PaaB: paaB (ERIC2_c09920); ring-1,2-phenylacetyl-CoA epoxidase subunit PaaC: paaC (ERIC2_c09930); ring-1,2-phenylacetyl-CoA epoxidase subunit PaaD: paaD (ERIC2_c09940).
(3) 2-(1,2-Epoxy-1,2-dihydrophenyl)acetyl-CoA <=> 2-Oxepin-2(3H)-ylideneacetyl-CoA (R09837, EC 5.3.3.18). Catalysed by 2-(1,2-epoxy-1,2-dihydrophenyl)acetyl-CoA isomerase: paaG (ERIC2_c10010).
(4) 2-Oxepin-2(3H)-ylideneacetyl-CoA => 3-Oxo-5,6-dehydrosuberyl-CoA semialdehyde. Reaction R09836. No gene is listed for this step.
(5) 3-Oxo-5,6-dehydrosuberyl-CoA semialdehyde => 3-Oxo-5,6-dehydrosuberyl-CoA. Reaction R09820. No gene is listed for this step.
(6) 3-Oxo-5,6-dehydrosuberyl-CoA => 5-Carboxy-2-pentenoyl-CoA. 3-Oxo-5,6-dehydrosuberyl-CoA + CoA <=> 5-Carboxy-2-pentenoyl-CoA + Acetyl-CoA (R09839, EC 2.3.1.223). Catalysed by 2-(1,2-epoxy-1,2-dihydrophenyl)acetyl-CoA isomerase: paaG.
(7) 5-Carboxy-2-pentenoyl-CoA => (3S)-3-Hydroxyadipyl-CoA. 5-Carboxy-2-pentenoyl-CoA + H2O <=> (3S)-3-Hydroxyadipyl-CoA (R06942, EC 4.2.1.17). Catalysed by enoyl-CoA hydratase: ERIC2_c10000.
(8) (3S)-3-Hydroxyadipyl-CoA => 3-Oxoadipyl-CoA. (3S)-3-Hydroxyadipyl-CoA + NAD+ <=> 3-Oxoadipyl-CoA + NADH + H+ (R06941, EC 1.1.1.157). Catalysed by 3-hydroxybutyryl-CoA dehydrogenase: ERIC2_c10020, ERIC2_c10030, hbd (ERIC2_c14110), ERIC2_c18140.
(9) 3-Oxoadipyl-CoA => Succinyl-CoA. Reaction R00829. No gene is listed for this step.

Further reactions
* Phenylpyruvate <=> L-Phenylalanine. L-Phenylalanine + 2-Oxoglutarate <=> Phenylpyruvate + L-Glutamate (R00694, EC 2.6.1.9). Catalysed by histidinol-phosphate aminotransferase: hisC (ERIC2_c13770).
* D-Phenylalanine <=> Phenylpyruvate. D-Phenylalanine + 2-Oxoglutarate <=> Phenylpyruvate + D-Glutamate (R01582, EC 2.6.1.21). Catalysed by D-alanine transaminase: dat (ERIC2_c32110).
